formaldehyde oxidation VII (THF pathway) in Schizocladia ischiensis
Subsystem of phaeogem Schizocladia ischiensis, a genome-scale metabolic model of Schizocladia ischiensis. It holds 4 reactions and 5 genes.

1. 10-Formyltetrahydrofolate amidohydrolase
   an N10-formyltetrahydrofolate + H2O => a tetrahydrofolate + formate + H+  (cytosol)
   Genes: S_ischiensis_contig7_18337_1

2. formaldehyde thf binding
   formaldehyde + a tetrahydrofolate => a 5,10-methylenetetrahydrofolate + H2O  (cytosol)

3. 5,10-methylenetetrahydrofolate:NADP+ oxidoreductase
   a 5,10-methylenetetrahydrofolate + NADP+ <=> a 5,10-methenyltetrahydrofolate + NADPH  (cytosol)
   Genes: (S_ischiensis_contig48_13740_1) or (S_ischiensis_contig29_8674_1) or (S_ischiensis_contig33_10493_1) or (S_ischiensis_contig38_11631_1)

4. 5,10-Methenyltetrahydrofolate 5-hydrolase(decyclizing)
   a 5,10-methenyltetrahydrofolate + H2O <=> an N10-formyltetrahydrofolate + H+  (cytosol)
   Genes: (S_ischiensis_contig48_13740_1) or (S_ischiensis_contig29_8674_1) or (S_ischiensis_contig33_10493_1) or (S_ischiensis_contig38_11631_1)